MapMan bin: External stimuli response > carbon dioxide > sensing and signalling > signal transducer kinase (HT1)
Species: Setaria viridis
Database: MapMan bin assignment (PLAZA 5.0)
Identifier: 26.2.1.2
Parent bin: External stimuli response > carbon dioxide > sensing and signalling

Genes assigned to this bin (1):
- LOC117852765 (serine/threonine/tyrosine-protein kinase HT1)
